A KEGG organism pathway
Organism: Austwickia sp. Fred_18-Q3-R57-64_BATAC.85v2 (Prokaryotes > Bacteria > Actinomycetota > Austwickia)
Derived from the reference map by orthology, which does not show that the pathway is active here.

## Reactions
- 4-Hydroxy-2-oxopentanoate => Pyruvate + Acetaldehyde. Acetaldehyde + Pyruvate <=> 4-Hydroxy-2-oxopentanoate (R00750, EC 4.1.3.39). Catalysed by 4-hydroxy 2-oxovalerate aldolase: dmpG (IPK37_11685).
- Acetaldehyde => Acetyl-CoA. Acetaldehyde + CoA + NAD+ <=> Acetyl-CoA + NADH + H+ (R00228, EC 1.2.1.10). Catalysed by acetaldehyde dehydrogenase: IPK37_11680.
- 2-Hydroxymuconate <=> gamma-Oxalocrotonate (R03966, EC 5.3.2.6). Catalysed by 4-oxalocrotonate tautomerase: IPK37_11695.
- gamma-Oxalocrotonate => 2-Hydroxy-2,4-pentadienoate. gamma-Oxalocrotonate <=> 2-Hydroxy-2,4-pentadienoate + CO2 (R02602, EC 4.1.1.77). Catalysed by 2-oxo-3-hexenedioate decarboxylase: IPK37_11690.

The pathway described above: Dioxin degradation - Austwickia sp. Fred_18-Q3-R57-64_BATAC.85v2
KEGG pathway aus00621
Class: Metabolism > Xenobiotics biodegradation and metabolism

Dioxins and dioxin-like compounds, including PCDDs, PCDFs and PCBs, are persistent organic pollutants (POPs) that are resistant to environmental degradation. However, POPs can be degraded by certain microorganisms with acquisition of a novel set of enzymes, such as biphenyl degradation by Paraburkholderia xenovorans LB400 involving four novel enzymes encoded in operon-like structures. DDT, another POP, and carbazol are also known to be degraded in similar pathways.
